GMP biosynthesis in Vanrija humicola

Class: Purine metabolism. Proteins placed by automatic annotation (unreviewed entries).

Sub-pathway: GMP from XMP (L-Gln route)
Step 1 of 1: GMP synthase (glutamine-hydrolyzing) (EC 6.3.5.2). Genes: VHUM_03852 (A0A7D8UY32)
  XMP + L-glutamine + ATP + H2O = GMP + L-glutamate + AMP + diphosphate + 2 H(+) [RHEA:11680]
